Molybdopterin biosynthesis in Breoghania corrubedonensis

Class: Cofactor biosynthesis. Proteins placed by automatic annotation (unreviewed entries).

Member: molybdopterin synthase (EC 2.8.1.12). Genes: C8N35_11720 (A0A2T5UNW9)
  2 [molybdopterin-synthase sulfur-carrier protein]-C-terminal-Gly-aminoethanethioate + cyclic pyranopterin phosphate + H2O = molybdopterin + 2 [molybdopterin-synthase sulfur-carrier protein]-C-terminal Gly-Gly + 2 H(+) [RHEA:26333]
Member: molybdopterin adenylyltransferase (EC 2.7.7.75). Genes: C8N35_103277 (A0A2T5VBG9)
  molybdopterin + ATP + H(+) = adenylyl-molybdopterin + diphosphate [RHEA:31331]
Member: molybdopterin molybdotransferase (EC 2.10.1.1). Genes: C8N35_11030 (A0A2T5V1B2), C8N35_103338 (A0A2T5VBL9)
  adenylyl-molybdopterin + molybdate = Mo-molybdopterin + AMP + H(+) [RHEA:35047]
Member: GTP 3',8-cyclase (EC 4.1.99.22). Genes: moaA (C8N35_10516, A0A2T5V8D5), moaA (C8N35_103278, A0A2T5VBG1)
  GTP + AH2 + S-adenosyl-L-methionine = (8S)-3',8-cyclo-7,8-dihydroguanosine 5'-triphosphate + 5'-deoxyadenosine + L-methionine + A + H(+) [RHEA:49576]
Member: cyclic pyranopterin monophosphate synthase (EC 4.6.1.17). Genes: moaC (C8N35_103339, A0A2T5VBP4)
  (8S)-3',8-cyclo-7,8-dihydroguanosine 5'-triphosphate = cyclic pyranopterin phosphate + diphosphate [RHEA:49580]
Other members. Genes: C8N35_101253 (A0A2T5VER4)
